Glycogen biosynthesis in Stercorarius parasiticus

Class: Glycan biosynthesis. Proteins placed by automatic annotation (unreviewed entries).

Member: glycogen(starch) synthase (EC 2.4.1.11). Genes: Gys2 (STEPAR_R12795, A0A7K9FSZ9)
  [(1->4)-alpha-D-glucosyl](n) + UDP-alpha-D-glucose = [(1->4)-alpha-D-glucosyl](n+1) + UDP + H(+) [RHEA:18549]
Member: UTP--glucose-1-phosphate uridylyltransferase (EC 2.7.7.9). Genes: Ugp2 (STEPAR_R05540, A0A7K9FK52)
  alpha-D-glucose 1-phosphate + UTP + H(+) = UDP-alpha-D-glucose + diphosphate [RHEA:19889]
